External stimuli response > salinity > gibberellin-abscisic acid signalling pathways crosstalk > ubiquitin protein ligase (XERICO)
Triticum turgidum, MapMan bin assignment (PLAZA 5.0)

Identifier: 26.6.2.2
Parent bin: External stimuli response > salinity > gibberellin-abscisic acid signalling pathways crosstalk

Genes assigned to this bin (1):
- TRITD5Bv1G144330
